# Protein biosynthesis > organelle machinery > plastidial ribosome > plastidial ribosome-associated proteins > ribosome biogenesis factor (CGL20)

Organism: Actinidia chinensis
Source: MapMan bin assignment (PLAZA 5.0)

Genes assigned to this bin (1):
- Actinidia21670

Identifier: 17.7.2.3.5
Parent bin: Protein biosynthesis > organelle machinery > plastidial ribosome > plastidial ribosome-associated proteins
